A KEGG organism pathway
Organism: Chitinophaga sp. MD30 (Prokaryotes > Bacteria > Bacteroidota > Chitinophaga)
Projected from a reference pathway through KEGG orthologs, so not all of it need apply to this organism.

[Reaction sequence 1]
Step 1: beta-D-Glucose 6-phosphate => D-Glucono-1,5-lactone 6-phosphate. beta-D-Glucose 6-phosphate + NADP+ <=> D-Glucono-1,5-lactone 6-phosphate + NADPH + H+ (R02736, EC 1.1.1.363, 1.1.1.49). Catalysed by glucose-6-phosphate 1-dehydrogenase: zwf (CK934_01900), zwf (CK934_08740). Alternatively: beta-D-Glucose 6-phosphate + NAD+ <=> D-Glucono-1,5-lactone 6-phosphate + NADH + H+ (R10907, EC 1.1.1.363). Catalysed by glucose-6-phosphate 1-dehydrogenase: zwf.
Step 2: D-Glucono-1,5-lactone 6-phosphate => 6-Phospho-D-gluconate. D-Glucono-1,5-lactone 6-phosphate + H2O <=> 6-Phospho-D-gluconate (R02035, EC 3.1.1.31). Catalysed by 6-phosphogluconolactonase: pgl (CK934_08745); 6-phosphogluconolactonase: CK934_04855.
Step 3: 6-Phospho-D-gluconate => D-Ribulose 5-phosphate. 6-Phospho-D-gluconate + NADP+ <=> D-Ribulose 5-phosphate + CO2 + NADPH + H+ (R01528, EC 1.1.1.44). Catalysed by 6-phosphogluconate dehydrogenase: CK934_08735. Alternatively: 6-Phospho-D-gluconate + NAD+ <=> D-Ribulose 5-phosphate + CO2 + NADH + H+ (R10221, EC 1.1.1.343). Catalysed by 6-phosphogluconate dehydrogenase: CK934_08735.
Step 4: D-Ribulose 5-phosphate <=> D-Xylulose 5-phosphate (R01529, EC 5.1.3.1). Catalysed by ribulose-phosphate 3-epimerase: CK934_22985.
Step 5: From the product of step 3: D-Ribulose 5-phosphate <=> D-Ribose 5-phosphate. D-Ribose 5-phosphate <=> D-Ribulose 5-phosphate (R01056, EC 5.3.1.6). Catalysed by ribose 5-phosphate isomerase A: CK934_04905; ribose 5-phosphate isomerase B: rpiB (CK934_06330).
Step 6: D-Ribose 5-phosphate + D-Xylulose 5-phosphate <=> Sedoheptulose 7-phosphate + D-Glyceraldehyde 3-phosphate. Sedoheptulose 7-phosphate + D-Glyceraldehyde 3-phosphate <=> D-Ribose 5-phosphate + D-Xylulose 5-phosphate (R01641, EC 2.2.1.1). Catalysed by transketolase: CK934_02075, CK934_02910.
Step 7: Sedoheptulose 7-phosphate + D-Glyceraldehyde 3-phosphate <=> D-Erythrose 4-phosphate + D-Fructose 6-phosphate (R08575, EC 2.2.1.2). Catalysed by transaldolase: fsa (CK934_10555).
Step 8: D-Erythrose 4-phosphate + D-Xylulose 5-phosphate <=> D-Fructose 6-phosphate + D-Glyceraldehyde 3-phosphate. D-Fructose 6-phosphate + D-Glyceraldehyde 3-phosphate <=> D-Erythrose 4-phosphate + D-Xylulose 5-phosphate (R01067, EC 2.2.1.1). Catalysed by transketolase: CK934_02075, CK934_02910.
Step 9: D-Fructose 6-phosphate <=> alpha-D-Glucose 6-phosphate. alpha-D-Glucose 6-phosphate <=> D-Fructose 6-phosphate (R13199, EC 5.3.1.9). Catalysed by glucose-6-phosphate isomerase: CK934_18430.
Step 10: alpha-D-Glucose 6-phosphate <=> beta-D-Glucose 6-phosphate (R02739, EC 5.3.1.9). Catalysed by glucose-6-phosphate isomerase: CK934_18430.

[Reaction sequence 2 (genes listed for only part of it)]
Step 1: D-Ribulose 5-phosphate + Formaldehyde <=> D-arabino-Hex-3-ulose 6-phosphate. Reaction R05338. No gene is listed for this step.
Step 2: D-arabino-Hex-3-ulose 6-phosphate <=> D-Fructose 6-phosphate. Reaction R05339. No gene is listed for this step.
Step 3: D-Fructose 6-phosphate => D-Fructose 1,6-bisphosphate. ATP + D-Fructose 6-phosphate <=> ADP + D-Fructose 1,6-bisphosphate (R00756, EC 2.7.1.11). Catalysed by 6-phosphofructokinase 1: pfkA (CK934_12820).
Step 4: D-Fructose 1,6-bisphosphate <=> D-Glyceraldehyde 3-phosphate. D-Fructose 1,6-bisphosphate <=> Glycerone phosphate + D-Glyceraldehyde 3-phosphate (R01068, EC 4.1.2.13). Catalysed by fructose-bisphosphate aldolase, class II: CK934_20690; fructose-bisphosphate aldolase, class I: CK934_13185.

[Further reactions]
2-Dehydro-3-deoxy-6-phospho-D-gluconate <=> D-Glyceraldehyde 3-phosphate + Pyruvate (R05605, EC 4.1.2.14). Catalysed by 2-dehydro-3-deoxyphosphogluconate aldolase / (4S)-4-hydroxy-2-oxoglutarate aldolase: CK934_28215.
D-Ribose 5-phosphate <=> 5-Phospho-alpha-D-ribose 1-diphosphate. ATP + D-Ribose 5-phosphate <=> AMP + 5-Phospho-alpha-D-ribose 1-diphosphate (R01049, EC 2.7.6.1). Catalysed by ribose-phosphate pyrophosphokinase: CK934_02715, CK934_09420.
2-Dehydro-3-deoxy-D-gluconate => 2-Dehydro-3-deoxy-6-phospho-D-gluconate. ATP + 2-Dehydro-3-deoxy-D-gluconate <=> ADP + 2-Dehydro-3-deoxy-6-phospho-D-gluconate (R01541, EC 2.7.1.45). Catalysed by 2-dehydro-3-deoxygluconokinase: CK934_28220.
D-Glyceraldehyde 3-phosphate => 3-Phospho-D-glycerate. D-Glyceraldehyde 3-phosphate + NADP+ + H2O <=> 3-Phospho-D-glycerate + NADPH + H+ (R01058, EC 1.2.1.9). Catalysed by glyceraldehyde-3-phosphate dehydrogenase (NADP+): CK934_07920.
D-Fructose 1,6-bisphosphate => D-Fructose 6-phosphate. D-Fructose 1,6-bisphosphate + H2O <=> D-Fructose 6-phosphate + Orthophosphate (R00762, EC 3.1.3.11). Catalysed by fructose-1,6-bisphosphatase I: CK934_22840.
alpha-D-Glucose 6-phosphate <=> beta-D-Fructose 6-phosphate (R02740, EC 5.3.1.9). Catalysed by glucose-6-phosphate isomerase: CK934_18430.
D-Gluconic acid => 6-Phospho-D-gluconate. ATP + D-Gluconic acid <=> ADP + 6-Phospho-D-gluconate (R01737, EC 2.7.1.12). Catalysed by gluconokinase: CK934_05245.
D-Glycerate => 2-Phospho-D-glycerate. D-Glycerate + ATP <=> 2-Phospho-D-glycerate + ADP (R08572, EC 2.7.1.165). Catalysed by glycerate 2-kinase: CK934_09255.
D-Glucose => D-Glucono-1,5-lactone. D-Glucose + Quinone <=> D-Glucono-1,5-lactone + Hydroquinone (R00305, EC 1.1.5.9). Catalysed by glucose dehydrogenase: CK934_27805.
D-Glucono-1,5-lactone => D-Gluconic acid. D-Glucono-1,5-lactone + H2O <=> D-Gluconic acid (R01519, EC 3.1.1.17). Catalysed by gluconolactonase: CK934_07015.
alpha-D-Ribose 1-phosphate <=> D-Ribose 5-phosphate (R01057, EC 5.4.2.2). Catalysed by phosphoglucomutase: CK934_14350.
beta-D-Glucose <=> D-Glucono-1,5-lactone. beta-D-Glucose + NAD+ <=> D-Glucono-1,5-lactone + NADH + H+ (R01520, EC 1.1.1.47). Catalysed by glucose 1-dehydrogenase: CK934_03845.
beta-D-Glucose <=> D-Glucono-1,5-lactone. beta-D-Glucose + NADP+ <=> D-Glucono-1,5-lactone + NADPH + H+ (R01521, EC 1.1.1.47). Catalysed by glucose 1-dehydrogenase: CK934_03845.
2-Deoxy-D-ribose 5-phosphate <=> D-Glyceraldehyde 3-phosphate. 2-Deoxy-D-ribose 5-phosphate <=> D-Glyceraldehyde 3-phosphate + Acetaldehyde (R01066, EC 4.1.2.4). Catalysed by deoxyribose-phosphate aldolase: deoC (CK934_01745).
D-Glucose => D-Glucono-1,5-lactone. D-Glucose + Ubiquinone <=> D-Glucono-1,5-lactone + Ubiquinol (R06620, EC 1.1.5.2). Catalysed by quinoprotein glucose dehydrogenase: CK934_14595.

[Compounds on the reference map, across all species]
Pyruvate; D-Glucose; D-Fructose 6-phosphate; D-Ribose 5-phosphate; D-Glyceraldehyde 3-phosphate; 5-Phospho-alpha-D-ribose 1-diphosphate; D-Ribose; 3-Phospho-D-glycerate; D-Glucono-1,5-lactone; D-Ribulose 5-phosphate; 2-Dehydro-3-deoxy-D-gluconate; beta-D-Glucose; D-Xylulose 5-phosphate; D-Gluconic acid; D-Glycerate; D-Erythrose 4-phosphate; 6-Phospho-D-gluconate; D-Fructose 1,6-bisphosphate; D-Glyceraldehyde; alpha-D-Ribose 1-phosphate; 2-Phospho-D-glycerate; alpha-D-Glucose 6-phosphate; 2-Deoxy-D-ribose 1-phosphate; 2-Deoxy-D-ribose 5-phosphate; D-Ribose 1,5-bisphosphate; beta-D-Glucose 6-phosphate; D-Ribulose 1,5-bisphosphate; 6-Phospho-2-dehydro-D-gluconate; D-Glucono-1,5-lactone 6-phosphate; Deoxyribose; Sedoheptulose; 2-Amino-2-deoxy-D-gluconate; 2-Dehydro-3-deoxy-6-phospho-D-gluconate; Sedoheptulose 7-phosphate; D-arabino-Hex-3-ulose 6-phosphate; 2-Keto-D-gluconic acid; D-Glucosaminate-6-phosphate

This pathway is Pentose phosphate pathway - Chitinophaga sp. MD30.
KEGG pathway chim00030
Class: Metabolism > Carbohydrate metabolism

The pentose phosphate pathway is a process of glucose turnover that produces NADPH as reducing equivalents and pentoses as essential parts of nucleotides. There are two different phases in the pathway. One is irreversible oxidative phase in which glucose-6P is converted to ribulose-5P by oxidative decarboxylation, and NADPH is generated. The other is reversible non-oxidative phase in which phosphorylated sugars are interconverted to generate xylulose-5P, ribulose-5P, and ribose-5P. Phosphoribosyl pyrophosphate (PRPP) formed from ribose-5P is an activated compound used in the biosynthesis of histidine and purine/pyrimidine nucleotides. This pathway map also shows the Entner-Doudoroff pathway where 6-P-gluconate is dehydrated and then cleaved into pyruvate and glyceraldehyde-3P.

[Modules complete in this genome]
Pentose phosphate pathway (Pentose phosphate cycle) (M00004)
PRPP biosynthesis, ribose-5P => PRPP (M00005)
Pentose phosphate pathway, oxidative phase, glucose-6P => ribulose-5P (M00006)
Pentose phosphate pathway, non-oxidative phase, fructose-6P => ribose-5P (M00007)
Galacturonate degradation, bacteria, galacturonate => pyruvate + glyceraldehyde-3P (M00631)

[Related pathways]
Glycolysis / Gluconeogenesis; Pentose and glucuronate interconversions; Galactose metabolism; Purine metabolism; Pyrimidine metabolism; Histidine metabolism; Glyoxylate and dicarboxylate metabolism; Vitamin B6 metabolism
